Organism: Pseudotabrizicola alkalilacus. Proteins placed by automatic annotation (unreviewed entries).

Sub-pathway: menaquinol from 1,4-dihydroxy-2-naphthoate
Step 2 of 2: demethylmenaquinone methyltransferase (EC 2.1.1.163); 2-methoxy-6-polyprenyl-1,4-benzoquinol methylase (EC 2.1.1.201). Genes: ubiE (D1012_18595, A0A411YY65)
  a 2-demethylmenaquinol + S-adenosyl-L-methionine = a menaquinol + S-adenosyl-L-homocysteine + H(+) [RHEA:42640]
  a 2-methoxy-6-(all-trans-polyprenyl)benzene-1,4-diol + S-adenosyl-L-methionine = a 5-methoxy-2-methyl-3-(all-trans-polyprenyl)benzene-1,4-diol + S-adenosyl-L-homocysteine + H(+) [RHEA:28286]

Not placed at a step:
Other members. Genes: menC (D1012_16025, A0A411YZQ2)

Pathway: menaquinone biosynthesis (quinol/quinone metabolism) in Pseudotabrizicola alkalilacus.
